Gut microbiome atlas model msp_0406: Biosynthesis of vancomycin group antibiotics
Organism: unclassified Veillonellaceae (metagenomic species pangenome msp_0406)
3 reactions.
The model file names no subsystems; reactions are grouped by the subsystem or pathway that their identifiers have in BiGG, VMH, KEGG or MetaCyc, so a group may be only a fragment of its pathway.

reaction | equation | compartment | EC | gene rule | PMID
rxn04482 | FMN + (S)-4-Hydroxymandelate => FMNH2 + 4-Hydroxybenzoylformate | cytosol | - | - | -
rxn04475 | L-Tyrosine + 4-Hydroxybenzoylformate <=> p-hydroxyphenylpyruvate + L-4-Hydroxyphenylglycine | cytosol | 2.6.1.103 | - | -
rxn04483 | Pyridoxamine phosphate + 3,5-Dihydroxyphenylglyoxylate <=> Pyridoxal phosphate + 3,5-Dihydroxy-phenylglycine | cytosol | - | - | -